D-gluconate degradation in Melospiza melodia

Class: Carbohydrate acid metabolism. Proteins placed by automatic annotation (unreviewed entries).

Member: gluconokinase (EC 2.7.1.12). Genes: Idnk (MELMEL_R05701, A0A7K4PC67)
  D-gluconate + ATP = 6-phospho-D-gluconate + ADP + H(+) [RHEA:19433]
